MapMan bin: Protein homeostasis > ubiquitin-proteasome system > ubiquitin-fold protein deconjugation > SUMO deconjugation > protease (FUG)
Species: Manihot esculenta
Database: MapMan bin assignment (MapMan store resource 540)
Identifier: 19.2.3.2.4
Parent bin: Protein homeostasis > ubiquitin-proteasome system > ubiquitin-fold protein deconjugation > SUMO deconjugation

Genes assigned to this bin (2):
- manes.13g001000
- manes.14g058500
